# Glycolysis / Gluconeogenesis - Sulfitobacter albidus
KEGG pathway sual00010
Organism: Sulfitobacter albidus (Prokaryotes > Bacteria > Alphaproteobacteria > Sulfitobacter)
The steps and any description are KEGG's general ones. This genome's genes are matched to them by orthology.
Class: Metabolism > Carbohydrate metabolism

Pyruvate oxidation, pyruvate => acetyl-CoA (module M00307, complete in this genome):
1. Pyruvate + Thiamin diphosphate => 2-(alpha-Hydroxyethyl)thiamine diphosphate. Pyruvate + Thiamin diphosphate <=> 2-(alpha-Hydroxyethyl)thiamine diphosphate + CO2 (R00014, EC 1.2.4.1). Catalysed by pyruvate dehydrogenase E1 component subunit alpha: pdhA (KDD17_05310); pyruvate dehydrogenase E1 component subunit beta: KDD17_05305.
2. 2-(alpha-Hydroxyethyl)thiamine diphosphate + Enzyme N6-(lipoyl)lysine <=> [Dihydrolipoyllysine-residue acetyltransferase] S-acetyldihydrolipoyllysine + Thiamin diphosphate (R03270, EC 1.2.4.1). Catalysed by pyruvate dehydrogenase E1 component subunit alpha: pdhA; pyruvate dehydrogenase E1 component subunit beta: KDD17_05305.
3. [Dihydrolipoyllysine-residue acetyltransferase] S-acetyldihydrolipoyllysine <=> Acetyl-CoA + Enzyme N6-(dihydrolipoyl)lysine. Acetyl-CoA + Enzyme N6-(dihydrolipoyl)lysine <=> CoA + [Dihydrolipoyllysine-residue acetyltransferase] S-acetyldihydrolipoyllysine (R02569, EC 2.3.1.12). Catalysed by pyruvate dehydrogenase E2 component (dihydrolipoyllysine-residue acetyltransferase): KDD17_05300.
* Alternative to steps 1-3: Pyruvate => Acetyl-CoA. Pyruvate + CoA + NAD+ <=> Acetyl-CoA + CO2 + NADH + H+ (R00209, EC 1.2.1.104). Catalysed by pyruvate dehydrogenase E1 component subunit alpha: pdhA; pyruvate dehydrogenase E1 component subunit beta: KDD17_05305; dihydrolipoyl dehydrogenase: lpdA (KDD17_05380); pyruvate dehydrogenase E2 component (dihydrolipoyllysine-residue acetyltransferase): KDD17_05300.
4. Enzyme N6-(dihydrolipoyl)lysine <=> Enzyme N6-(lipoyl)lysine. Enzyme N6-(dihydrolipoyl)lysine + NAD+ <=> Enzyme N6-(lipoyl)lysine + NADH + H+ (R07618, EC 1.8.1.4). Catalysed by dihydrolipoyl dehydrogenase: lpdA.

Glycolysis (Embden-Meyerhof pathway), glucose => pyruvate (module M00001, partly present):
1. alpha-D-Glucose => alpha-D-Glucose 6-phosphate. ATP + alpha-D-Glucose <=> ADP + alpha-D-Glucose 6-phosphate (R01786, EC 2.7.1.2). Catalysed by glucokinase: KDD17_16065.
2. alpha-D-Glucose 6-phosphate <=> D-Fructose 6-phosphate (R13199, EC 5.3.1.9). Catalysed by glucose-6-phosphate isomerase: pgi (KDD17_07525).
3. D-Fructose 6-phosphate => D-Fructose 1,6-bisphosphate. Reaction R00756 or R05805. No gene is listed for this step.
4. D-Fructose 1,6-bisphosphate <=> Glycerone phosphate + D-Glyceraldehyde 3-phosphate (R01068, EC 4.1.2.13). Catalysed by fructose-bisphosphate aldolase, class I: KDD17_07105.
5. Glycerone phosphate <=> D-Glyceraldehyde 3-phosphate. D-Glyceraldehyde 3-phosphate <=> Glycerone phosphate (R01015, EC 5.3.1.1). Catalysed by triosephosphate isomerase (TIM): tpiA (KDD17_05595).
6. D-Glyceraldehyde 3-phosphate <=> 3-Phospho-D-glyceroyl phosphate. D-Glyceraldehyde 3-phosphate + Orthophosphate + NAD+ <=> 3-Phospho-D-glyceroyl phosphate + NADH + H+ (R01061, EC 1.2.1.12). Catalysed by glyceraldehyde 3-phosphate dehydrogenase (phosphorylating): gap (KDD17_00400), gap (KDD17_05435).
7. 3-Phospho-D-glyceroyl phosphate <=> 3-Phospho-D-glycerate. ATP + 3-Phospho-D-glycerate <=> ADP + 3-Phospho-D-glyceroyl phosphate (R01512, EC 2.7.2.3). Catalysed by phosphoglycerate kinase: KDD17_05325.
8. 3-Phospho-D-glycerate <=> 2-Phospho-D-glycerate. Reaction R01518. No gene is listed for this step.
9. 2-Phospho-D-glycerate <=> Phosphoenolpyruvate. 2-Phospho-D-glycerate <=> Phosphoenolpyruvate + H2O (R00658, EC 4.2.1.11). Catalysed by enolase 1/2/3: eno (KDD17_07560).
10. Phosphoenolpyruvate => Pyruvate. ATP + Pyruvate <=> ADP + Phosphoenolpyruvate (R00200, EC 2.7.1.40). Catalysed by pyruvate kinase: pyk (KDD17_13080).

Gluconeogenesis, oxaloacetate => fructose-6P (module M00003, partly present):
1. Oxaloacetate => Phosphoenolpyruvate. ATP + Oxaloacetate <=> ADP + Phosphoenolpyruvate + CO2 (R00341, EC 4.1.1.49). Catalysed by phosphoenolpyruvate carboxykinase (ATP): KDD17_12385.
2. Phosphoenolpyruvate <=> 2-Phospho-D-glycerate. Reaction R00658 (eno), as in step 9 of module M00001.
3. 2-Phospho-D-glycerate <=> 3-Phospho-D-glycerate. Reaction R01518. No gene is listed for this step.
4. 3-Phospho-D-glycerate <=> 3-Phospho-D-glyceroyl phosphate. Reaction R01512 (KDD17_05325), as in step 7 of module M00001.
5. 3-Phospho-D-glyceroyl phosphate <=> D-Glyceraldehyde 3-phosphate. Reaction R01061 (gap), as in step 6 of module M00001.
6. D-Glyceraldehyde 3-phosphate <=> Glycerone phosphate. Reaction R01015 (tpiA), as in step 5 of module M00001.
7. Glycerone phosphate + D-Glyceraldehyde 3-phosphate <=> D-Fructose 1,6-bisphosphate. Reaction R01068 (KDD17_07105), as in step 4 of module M00001.
8. D-Fructose 1,6-bisphosphate => D-Fructose 6-phosphate. D-Fructose 1,6-bisphosphate + H2O <=> D-Fructose 6-phosphate + Orthophosphate (R00762, EC 3.1.3.11). Catalysed by fructose-1,6-bisphosphatase I: KDD17_17570.

Further reactions:
* alpha-D-Glucose <=> beta-D-Glucose (R01602, EC 5.1.3.3). Catalysed by aldose 1-epimerase: KDD17_00800.
* beta-D-Glucose => beta-D-Glucose 6-phosphate. ATP + beta-D-Glucose <=> ADP + beta-D-Glucose 6-phosphate (R01600, EC 2.7.1.2). Catalysed by glucokinase: KDD17_16065.
* alpha-D-Glucose 6-phosphate <=> beta-D-Glucose 6-phosphate (R02739, EC 5.3.1.9). Catalysed by glucose-6-phosphate isomerase: pgi.
* alpha-D-Glucose 6-phosphate <=> beta-D-Fructose 6-phosphate (R02740, EC 5.3.1.9). Catalysed by glucose-6-phosphate isomerase: pgi.
* Pyruvate <=> Phosphoenolpyruvate. ATP + Pyruvate + Orthophosphate <=> AMP + Phosphoenolpyruvate + Diphosphate (R00206, EC 2.7.9.1). Catalysed by pyruvate, orthophosphate dikinase: KDD17_03920.
* Acetate => Acetyl-CoA. ATP + Acetate + CoA <=> AMP + Diphosphate + Acetyl-CoA (R00235, EC 6.2.1.1). Catalysed by acetyl-CoA synthetase: acs (KDD17_04130).
* Acetaldehyde <=> Acetate. Acetaldehyde + NAD+ + H2O <=> Acetate + NADH + H+ (R00710, EC 1.2.1.3). Catalysed by aldehyde dehydrogenase (NAD+): KDD17_00010, KDD17_02760, KDD17_04265.
* D-Glucose 1-phosphate <=> alpha-D-Glucose 6-phosphate (R00959, EC 5.4.2.2). Catalysed by phosphomannomutase / phosphoglucomutase: KDD17_14030, KDD17_14550.
* Ethanol <=> Acetaldehyde. Ethanol + 2 Ferricytochrome c <=> 2 Ferrocytochrome c + Acetaldehyde + 2 H+ (R05198, EC 1.1.2.8). Catalysed by alcohol dehydrogenase (cytochrome c): KDD17_01475.

Modules complete in this genome:
* Pyruvate oxidation, pyruvate => acetyl-CoA (M00307)
